Phospholipid metabolism in Marinobacter salsuginis

Class: Lipid metabolism. Proteins placed by automatic annotation (unreviewed entries).

Member: acyl phosphate:glycerol-3-phosphate acyltransferase (EC 2.3.1.275). Genes: plsY (MS5N3_36200, A0A5M3PTW9)
  an acyl phosphate + sn-glycerol 3-phosphate = a 1-acyl-sn-glycero-3-phosphate + phosphate [RHEA:34075]
Member: phosphate acyltransferase (EC 2.3.1.274). Genes: plsX (MS5N3_04340, A0A5M3Q5Q7)
  a fatty acyl-[ACP] + phosphate = an acyl phosphate + holo-[ACP] [RHEA:42292]
